# Chromatin organisation > post-translational histone modification > histone lysine methylation > histone methylation reader activities > histone H3K9 methylation reader (AGDP1)

Organism: Zea mays
Source: MapMan bin assignment (PLAZA 5.0)

Genes assigned to this bin (1):
- LOC100285586 (RNA binding protein)

Identifier: 12.3.3.9.1
Parent bin: Chromatin organisation > post-translational histone modification > histone lysine methylation > histone methylation reader activities
